One subsystem of EMBL GEMs Bacillus solimangrovi GH2 4, a genome-scale metabolic model of Bacillus solimangrovi GH2 4: 7 reactions and 7 genes.
The model file names no subsystems; reactions are grouped by the subsystem or pathway that their identifiers have in BiGG, VMH, KEGG or MetaCyc, so a group may be only a fragment of its pathway.

1. Isocitrate lyase, EC 4.1.3.1
   Isocitrate → Glyoxylate + Succinate  (cytosol)
   Genes: WP_069717570.1

2. Malate synthase, EC 2.3.3.9
   Acetyl-CoA + Glyoxylate + H2O → CoA + H+ + L-Malate  (cytosol)
   Genes: WP_069715657.1

3. Malic enzyme (NAD), EC 1.1.1.39
   L-Malate + NAD+ → CO2 + NADH + Pyruvate  (cytosol)
   Genes: WP_069718138.1

4. Malic enzyme (NADP), EC 1.1.1.40
   L-Malate + NADP+ → CO2 + NADPH + Pyruvate  (cytosol)
   Genes: WP_069718138.1

5. Inorganic diphosphatase, EC 3.6.1.1
   H2O + Diphosphate → H+ + 2 Phosphate  (cytosol)
   Genes: WP_069715781.1 or WP_069717380.1 or WP_069718132.1

6. Inorganic triphosphatase, EC 3.6.1.25
   H2O + Inorganic triphosphate → H+ + Phosphate + Diphosphate  (cytosol)
   Genes: WP_069715781.1

7. Phosphoenolpyruvate carboxykinase, EC 4.1.1.49
   ATP + Oxaloacetate → ADP + CO2 + Phosphoenolpyruvate  (cytosol)
   Genes: WP_069717854.1

Genes: WP_069717570.1, WP_069715657.1, WP_069718138.1, WP_069715781.1, WP_069717380.1, WP_069718132.1, WP_069717854.1

Subsystem: Anaplerotic Reactions